Cell cycle organisation > mitosis and meiosis > meiotic recombination > meiotic crossover > class I interference-sensitive crossover pathway > MSH4-MSH5 Holliday junction stabilizing heterodimer
Brassica napus, MapMan bin assignment (PLAZA 5.0)

Identifier: 13.3.5.5.1.2
Parent bin: Cell cycle organisation > mitosis and meiosis > meiotic recombination > meiotic crossover > class I interference-sensitive crossover pathway
Child terms with annotated genes: Cell cycle organisation > mitosis and meiosis > meiotic recombination > meiotic crossover > class I interference-sensitive crossover pathway > MSH4-MSH5 Holliday junction stabilizing heterodimer > component MSH4 (1); Cell cycle organisation > mitosis and meiosis > meiotic recombination > meiotic crossover > class I interference-sensitive crossover pathway > MSH4-MSH5 Holliday junction stabilizing heterodimer > component MSH5 (2)

Cell cycle organisation > mitosis and meiosis > meiotic recombination > meiotic crossover > class I interference-sensitive crossover pathway > MSH4-MSH5 Holliday junction stabilizing heterodimer > component MSH4 (1):
- A08p13130

Cell cycle organisation > mitosis and meiosis > meiotic recombination > meiotic crossover > class I interference-sensitive crossover pathway > MSH4-MSH5 Holliday junction stabilizing heterodimer > component MSH5 (2):
C05p43830, A05p28340
